DEL1 targets
Arabidopsis thaliana, PlantRegMap

Transcription factor gene: AT3G48160

Targets from ChIP-seq or literature (1):
CCS52A2
